LPS core biosynthesis in Luteibacter yeojuensis

Class: Bacterial outer membrane biogenesis. Proteins placed by automatic annotation (unreviewed entries).

Member: lipid IVA 3-deoxy-D-manno-octulosonic acid transferase (EC 2.4.99.12). Genes: VI08_04945 (A0A0F3KZ80), HBF32_18945 (A0A7X5QY64)
  lipid IVA (E. coli) + CMP-3-deoxy-beta-D-manno-octulosonate = alpha-Kdo-(2->6)-lipid IVA (E. coli) + CMP + H(+) [RHEA:28066]
Member: 3-deoxy-D-manno-octulosonic acid kinase (EC 2.7.1.166). Genes: kdkA (VI08_01730, A0A0F3L3L1), kdkA (HBF32_06595, A0A7X5TP57)
  an alpha-Kdo-(2->6)-lipid IVA + ATP = a 4-O-phospho-alpha-Kdo-(2->6)-lipid IVA + ADP + H(+) [RHEA:74271]
